Chromatin organisation > post-translational histone modification > histone deacetylation > SIRTUIN histone deacetylase
Setaria viridis, MapMan bin assignment (PLAZA 5.0)

Identifier: 12.3.2.3
Parent bin: Chromatin organisation > post-translational histone modification > histone deacetylation

Genes assigned to this bin (2):
- LOC117863535 (NAD-dependent protein deacetylase SRT1)
- LOC117865912 (NAD-dependent protein deacylase SRT2)
